Organism: Ananas comosus

Inferred computationally, by protein orthology, from the curated rice pathway; names of forms and residue numbers follow that pathway's proteins.

Steps:

Step 1. GDP-mannose 4,6-dehydratase
Equation: GDP-Man [cytosol] -> H2O [cytosol] + GDP-4-dehydro-6-deoxy-D-mannose [cytoplasm]
Catalysed by: GDP-mannose 4,6-dehydratase [Golgi membrane], GDP-mannose 4,6-dehydratase activity (EC 4.2.1.47)
Where:
  GDP-Man = GDP-alpha-D-mannose(2-)
  GDP-4-dehydro-6-deoxy-D-mannose = GDP-4-dehydro-6-deoxy-alpha-D-mannose
  GDP-mannose 4,6-dehydratase = any of LOC109710384, Aco025405.1.path1, Aco012095.1.path1, LOC109725129, Homologues of NAD dependent epimerase/dehydratase family domain containing protein (LOC_OS03G16980.1), Homologues of UDP-glucuronate 4-epimerase (LOC_OS03G14540.1), Aco008679.1.path1, LOC109720703
  Homologues of NAD dependent epimerase/dehydratase family domain containing protein (LOC_OS03G16980.1) = any of LOC109718912, LOC109724295
  Homologues of UDP-glucuronate 4-epimerase (LOC_OS03G14540.1) = any of Aco013863.1.path1, LOC109715283

Members (10): Aco008679.1.path1, Aco012095.1.path1, Aco013863.1.path1, Aco025405.1.path1, LOC109710384, LOC109715283, LOC109718912, LOC109720703, LOC109724295, LOC109725129

These steps make up the pathway: GDP-L-fucose biosynthesis I (from GDP-D-mannose)
Plant Reactome R-ACO-1119620

Part of: Carbohydrate metabolism